A KEGG organism pathway
Organism: Staphylothermus marinus (Prokaryotes > Archaea > Thermoproteota > Staphylothermus)
Projected from a reference pathway through KEGG orthologs, so not all of it need apply to this organism.

Reactions
* Daidzin => Daidzein. Daidzin + H2O <=> Daidzein + beta-D-Glucose (R13051, EC 3.2.1.21). Catalysed by beta-glucosidase: Smar_1391.
* Genistin => Genistein. Genistin + H2O <=> Genistein + beta-D-Glucose (R13052, EC 3.2.1.21). Catalysed by beta-glucosidase: Smar_1391.
* Isoquercitrin => Quercetin. Isoquercitrin + H2O <=> Quercetin + beta-D-Glucose (R13065, EC 3.2.1.21). Catalysed by beta-glucosidase: Smar_1391.
* Naringenin 7-O-beta-D-glucoside => Naringenin. Naringenin 7-O-beta-D-glucoside + H2O <=> Naringenin + beta-D-Glucose (R13081, EC 3.2.1.21). Catalysed by beta-glucosidase: Smar_1391.

Name of this pathway: Degradation of flavonoids - Staphylothermus marinus
KEGG pathway smr00946
Class: Metabolism > Biosynthesis of other secondary metabolites
